A KEGG organism pathway
Organism: Candidatus Solibacter usitatus (Prokaryotes > Bacteria > Acidobacteriota > Solibacter)
Projected from a reference pathway through KEGG orthologs, so not all of it need apply to this organism.

[Genes]
- Acid_7017: serine hydroxymethyltransferase [K00600; EC 2.1.2.1]
- Acid_2673: homocysteine S-methyltransferase [K00548; EC 2.1.1.13]
- Acid_4184: methionine synthase (B12-dependent) [K00548; EC 2.1.1.13]

This pathway is Folate transport and metabolism - Candidatus Solibacter usitatus.
KEGG pathway sus04981
Class: Organismal Systems > Digestive system
